Protein lipoylation via endogenous pathway in Anaerolinea thermophila UNI-1

Class: Protein modification. Proteins placed by automatic annotation (unreviewed entries).

Sub-pathway: protein N(6)-(lipoyl)lysine from octanoyl-[acyl-carrier-protein]
Step 2 of 2: lipoyl synthase (EC 2.8.1.8). Genes: lipA (ANT_25960, E8MZS4)
  [[Fe-S] cluster scaffold protein carrying a second [4Fe-4S](2+) cluster] + N(6)-octanoyl-L-lysyl-[protein] + 2 oxidized [2Fe-2S]-[ferredoxin] + 2 S-adenosyl-L-methionine + 4 H(+) = [[Fe-S] cluster scaffold protein] + N(6)-[(R)-dihydrolipoyl]-L-lysyl-[protein] + 4 Fe(3+) + 2 hydrogen sulfide + 2 5'-deoxyadenosine + 2 L-methionine + 2 reduced [2Fe-2S]-[ferredoxin] [RHEA:16585]
